phaeogem Aureococcus anophagefferens: PWY-5386-1
Organism: Aureococcus anophagefferens
3 reactions and 15 genes.

reaction | equation | compartment | EC | gene rule | PMID
(R)-S-Lactoylglutathione methylglyoxal-lyase (isomerizing) | (R)-S-lactoylglutathione <-> methylglyoxal + glutathione | cytosol | - | (EGB08934 and EGB02090) or (EGB09047) or (EGB11158) | -
S-(2-Hydroxyacyl)glutathione hydrolase | (R)-S-lactoylglutathione + H2O -> H+ + glutathione + (R)-lactate | cytosol | - | (EGB02824 and EGB07826) or (EGB06447) or (EGB06419) or (EGB05872) or (EGB12198) | -
(R)-lactate:ferricytochrome-c 2-oxidoreductase | (R)-lactate + 2 an oxidized c-type cytochrome -> pyruvate + 2 a reduced c-type cytochrome + 2 H+ | cytosol | - | (EGB10897) or (EGB08607 and EGB09818) or (EGB06495) or (EGB01782) | -

Genes: EGB10897, EGB08607, EGB09818, EGB06495, EGB01782, EGB08934, EGB02090, EGB09047, EGB11158, EGB02824, EGB07826, EGB06447, EGB06419, EGB05872, EGB12198